Hexose metabolism in Limosilactobacillus rudii

Class: Carbohydrate metabolism. Proteins placed by automatic annotation (unreviewed entries).

Member: maltose epimerase (EC 5.1.3.21). Genes: H5S09_09565 (A0A7W3UMB3)
  alpha-maltose = beta-maltose [RHEA:21228]
